# Amino acid metabolism > biosynthesis > glutamate family > glutamate-derived amino acids > arginine > argininosuccinate lyase

Organism: Saccharum spontaneum
Source: MapMan bin assignment (PLAZA 5.0)

Genes assigned to this bin (3):
- Sspon.01G0008190-1A
- Sspon.01G0008190-2C
- Sspon.01G0008190-3D

Identifier: 4.1.1.1.2.4
Parent bin: Amino acid metabolism > biosynthesis > glutamate family > glutamate-derived amino acids > arginine
